C5-Branched dibasic acid metabolism - Sphingopyxis fribergensis
KEGG pathway sphk00660
Organism: Sphingopyxis fribergensis (Prokaryotes > Bacteria > Alphaproteobacteria > Sphingopyxis)
Genes are placed on KEGG's reference pathway by orthology. The organism may not use every step.
Class: Metabolism > Carbohydrate metabolism

Isoleucine biosynthesis, pyruvate => 2-oxobutanoate (module M00535, partly present)
1) Pyruvate => (R)-2-Methylmalate. Reaction R07399. No gene is listed for this step.
2) (R)-2-Methylmalate <=> 2-Methylmaleate. (R)-2-Methylmalate <=> 2-Methylmaleate + H2O (R03896, EC 4.2.1.35). Catalysed by 3-isopropylmalate/(R)-2-methylmalate dehydratase large subunit: leuC2 (SKP52_17375), leuC1 (SKP52_06020); 3-isopropylmalate/(R)-2-methylmalate dehydratase small subunit: leuD2 (SKP52_17380), leuD1 (SKP52_06025).
3) 2-Methylmaleate <=> D-erythro-3-Methylmalate. 2-Methylmaleate + H2O <=> D-erythro-3-Methylmalate (R03898, EC 4.2.1.35). Catalysed by 3-isopropylmalate/(R)-2-methylmalate dehydratase large subunit: leuC2, leuC1; 3-isopropylmalate/(R)-2-methylmalate dehydratase small subunit: leuD2, leuD1.
4) D-erythro-3-Methylmalate <=> 2-Oxobutanoate. 2-Oxobutanoate + CO2 + NADH + H+ <=> D-erythro-3-Methylmalate + NAD+ (R00994, EC 1.1.1.85). Catalysed by 3-isopropylmalate dehydrogenase: leuB (SKP52_09815).

Further reactions
  Pyruvate => (S)-2-Acetolactate. (S)-2-Acetolactate + CO2 <=> 2 Pyruvate (R00226, EC 2.2.1.6). Catalysed by acetolactate synthase I/II/III large subunit: ilvI (SKP52_12115), SKP52_04875; acetolactate synthase I/III small subunit: ilvH (SKP52_12120).
  Itaconate <=> Itaconyl-CoA. ATP + Itaconate + CoA <=> ADP + Orthophosphate + Itaconyl-CoA (R02404, EC 6.2.1.5). Catalysed by succinyl-CoA synthetase alpha subunit: sucD (SKP52_03340); succinyl-CoA synthetase beta subunit: sucC (SKP52_17740).
